A KEGG organism pathway
Organism: Roseivivax marinus (Prokaryotes > Bacteria > Alphaproteobacteria > Roseivivax)
Genes are placed on KEGG's reference pathway by orthology. The organism may not use every step.

## Reactions
3-Hydroxy-3-(4-methylpent-3-en-1-yl)glutaryl-CoA => 7-Methyl-3-oxo-6-octenoyl-CoA. 3-Hydroxy-3-(4-methylpent-3-en-1-yl)glutaryl-CoA <=> 7-Methyl-3-oxo-6-octenoyl-CoA + Acetate (R08090, EC 4.1.3.4). Catalysed by hydroxymethylglutaryl-CoA lyase: LVO79_04120.
7-Methyl-3-oxo-6-octenoyl-CoA => 5-Methylhex-4-enoyl-CoA. 7-Methyl-3-oxo-6-octenoyl-CoA + CoA <=> 5-Methylhex-4-enoyl-CoA + Acetyl-CoA (R08091, EC 2.3.1.16). Catalysed by acetyl-CoA acyltransferase: LVO79_07145, LVO79_16150.
(2E)-5-Methylhexa-2,4-dienoyl-CoA => 3-Hydroxy-5-methylhex-4-enoyl-CoA. (2E)-5-Methylhexa-2,4-dienoyl-CoA + H2O <=> 3-Hydroxy-5-methylhex-4-enoyl-CoA (R08093, EC 4.2.1.17). Catalysed by 3-hydroxyacyl-CoA dehydrogenase / enoyl-CoA hydratase / 3-hydroxybutyryl-CoA epimerase: LVO79_03660, LVO79_07195, LVO79_19020; 3-hydroxyacyl-CoA dehydrogenase / enoyl-CoA hydratase / 3-hydroxybutyryl-CoA epimerase / enoyl-CoA isomerase: LVO79_07205.
3-Hydroxy-5-methylhex-4-enoyl-CoA => 5-Methyl-3-oxo-4-hexenoyl-CoA. 3-Hydroxy-5-methylhex-4-enoyl-CoA + NAD+ <=> 5-Methyl-3-oxo-4-hexenoyl-CoA + NADH + H+ (R08094, EC 1.1.1.35). Catalysed by 3-hydroxyacyl-CoA dehydrogenase / enoyl-CoA hydratase / 3-hydroxybutyryl-CoA epimerase: LVO79_03660, LVO79_07195, LVO79_19020; 3-hydroxyacyl-CoA dehydrogenase / enoyl-CoA hydratase / 3-hydroxybutyryl-CoA epimerase / enoyl-CoA isomerase: LVO79_07205.
5-Methyl-3-oxo-4-hexenoyl-CoA => 3-Methylcrotonyl-CoA. 5-Methyl-3-oxo-4-hexenoyl-CoA + CoA <=> 3-Methylcrotonyl-CoA + Acetyl-CoA (R08095, EC 2.3.1.16). Catalysed by acetyl-CoA acyltransferase: LVO79_07145, LVO79_16150.
cis-2-Methyl-5-isopropylhexa-2,5-dienoyl-CoA => 3-Hydroxy-2,6-dimethyl-5-methylene-heptanoyl-CoA. cis-2-Methyl-5-isopropylhexa-2,5-dienoyl-CoA + H2O <=> 3-Hydroxy-2,6-dimethyl-5-methylene-heptanoyl-CoA (R06411, EC 4.2.1.17). Catalysed by 3-hydroxyacyl-CoA dehydrogenase / enoyl-CoA hydratase / 3-hydroxybutyryl-CoA epimerase: LVO79_03660, LVO79_07195, LVO79_19020; 3-hydroxyacyl-CoA dehydrogenase / enoyl-CoA hydratase / 3-hydroxybutyryl-CoA epimerase / enoyl-CoA isomerase: LVO79_07205.
trans-2-Methyl-5-isopropylhexa-2,5-dienoyl-CoA => 3-Hydroxy-2,6-dimethyl-5-methylene-heptanoyl-CoA. trans-2-Methyl-5-isopropylhexa-2,5-dienoyl-CoA + H2O <=> 3-Hydroxy-2,6-dimethyl-5-methylene-heptanoyl-CoA (R06412, EC 4.2.1.17). Catalysed by 3-hydroxyacyl-CoA dehydrogenase / enoyl-CoA hydratase / 3-hydroxybutyryl-CoA epimerase: LVO79_03660, LVO79_07195, LVO79_19020; 3-hydroxyacyl-CoA dehydrogenase / enoyl-CoA hydratase / 3-hydroxybutyryl-CoA epimerase / enoyl-CoA isomerase: LVO79_07205.

The pathway described above: Pinene, camphor and geraniol degradation - Roseivivax marinus
KEGG pathway rmh00907
Class: Metabolism > Metabolism of terpenoids and polyketides
